Path2Models BMID000000141857: Fatty acid degradation
Organism: Exiguobacterium sp. (strain ATCC BAA-1283 / AT1b)
20 reactions and 18 genes.
The model assigns no subsystems; reactions are grouped by the KEGG pathway of their KEGG reaction, so a group may be only a fragment of its pathway. Arrows are two-way because the pipeline did not curate directions.

1. Butanoyl-CoA:oxygen 2-oxidoreductase (MNXR54960_i), EC 1.3.3.6, 1.3.8.1, 1.3.8.7, 1.3.99.-, 1.3.99.2, 1.3.99.3
   H(+) + crotonoyl-CoA(4-) + FADH2 <=> H(+) + butanoyl-CoA + FAD  (intracellular)
   Genes: EAT1b_0815

2. butanoyl-CoA:acetyl-CoA C-butanoyltransferase (MNXR343_i), EC 2.3.1.155, 2.3.1.16, 2.3.1.9
   CoA + 3-oxohexanoyl-CoA <=> acetyl-CoA(4-) + butanoyl-CoA  (intracellular)
   Genes: EAT1b_0816

3. Hexanoyl-CoA:acetyl-CoA C-acyltransferase (MNXR344_i), EC 2.3.1.155, 2.3.1.16, 2.3.1.9
   CoA + 3-oxooctanoyl-CoA <=> acetyl-CoA(4-) + hexanoyl-CoA  (intracellular)
   Genes: EAT1b_0816

4. Octanoyl-CoA:acetyl-CoA C-acyltransferase (MNXR345_i), EC 2.3.1.155, 2.3.1.16, 2.3.1.9
   CoA + 3-oxodecanoyl-CoA <=> acetyl-CoA(4-) + octanoyl-CoA(4-)  (intracellular)
   Genes: EAT1b_0816

5. Decanoyl-CoA:acetyl-CoA C-acyltransferase (MNXR346_i), EC 2.3.1.155, 2.3.1.16, 2.3.1.9
   CoA + 3-oxolauroyl-CoA <=> acetyl-CoA(4-) + decanoyl-CoA  (intracellular)
   Genes: EAT1b_0816

6. Lauroyl-CoA:acetyl-CoA C-acyltransferase (MNXR347_i), EC 2.3.1.155, 2.3.1.16, 2.3.1.9
   CoA + 3-oxotetradecanoyl-CoA <=> acetyl-CoA(4-) + lauroyl-CoA(4-)  (intracellular)
   Genes: EAT1b_0816

7. myristoyl-CoA:acetylCoA C-myristoyltransferase (MNXR348_i), EC 2.3.1.155, 2.3.1.16, 2.3.1.9
   CoA + 3-oxopalmitoyl-CoA(4-) <=> acetyl-CoA(4-) + myristoyl-CoA(4-)  (intracellular)
   Genes: EAT1b_0816

8. Hexanoyl-CoA:(acceptor) 2,3-oxidoreductase (MNXR54961_i), EC 1.3.3.6, 1.3.8.1, 1.3.8.7, 1.3.8.8, 1.3.99.-, 1.3.99.13, 1.3.99.2, 1.3.99.3
   H(+) + FADH2 + trans-hex-2-enoyl-CoA <=> H(+) + hexanoyl-CoA + FAD  (intracellular)
   Genes: EAT1b_0815

9. Palmitate:CoA ligase (AMP-forming) (MNXR2003_i), EC 6.2.1.12, 6.2.1.3
   diphosphate(3-) + AMP + palmitoyl-CoA <=> palmitate + CoA + ATP  (intracellular)
   Genes: EAT1b_2469 or EAT1b_2611 or MetaCyc_GI4R_2565_MONOMER

10. (S)-Hydroxydecanoyl-CoA hydro-lyase (MNXR1868_i), EC 4.2.1.17, 4.2.1.74
   H2O + trans-dec-2-enoyl-CoA <=> (S)-3-hydroxydecanoyl-CoA  (intracellular)
   Genes: MetaCyc_GI4R_2595_MONOMER

11. (S)-hydroxydecanoyl-CoA:NAD+ oxidoreductase (MNXR2903_i), EC 1.1.1.211, 1.1.1.35
   H(+) + NADH(2-) + 3-oxodecanoyl-CoA <=> (S)-3-hydroxydecanoyl-CoA + NAD(+)  (intracellular)
   Genes: EAT1b_0817

12. (S)-3-Hydroxybutanoyl-CoA:NAD+ oxidoreductase (MNXR2899_i), EC 1.1.1.157, 1.1.1.211, 1.1.1.35
   H(+) + NADH(2-) + acetoacetyl-CoA(4-) <=> (S)-3-hydroxybutanoyl-CoA(4-) + NAD(+)  (intracellular)
   Genes: EAT1b_0817

13. (S)-3-Hydroxybutanoyl-CoA hydro-lyase (MNXR1863_i), EC 4.2.1.-, 4.2.1.116, 4.2.1.17, 4.2.1.55
   H2O + crotonoyl-CoA(4-) <=> (S)-3-hydroxybutanoyl-CoA(4-)  (intracellular)
   Genes: MetaCyc_GI4R_2595_MONOMER

14. (S)-hydroxyhexanoyl-CoA:NAD+ oxidoreductase (MNXR2901_i), EC 1.1.1.211, 1.1.1.35
   H(+) + NADH(2-) + 3-oxohexanoyl-CoA <=> (S)-3-hydroxyhexanoyl-CoA + NAD(+)  (intracellular)
   Genes: EAT1b_0817

15. (S)-hydroxyoctanoyl-CoA:NAD+ oxidoreductase (MNXR2902_i), EC 1.1.1.211, 1.1.1.35
   H(+) + NADH(2-) + 3-oxooctanoyl-CoA <=> (S)-3-hydroxyoctanoyl-CoA + NAD(+)  (intracellular)
   Genes: EAT1b_0817

16. (S)-3-hydroxydodecanoyl-CoA:NAD+ oxidoreductase (MNXR2904_i), EC 1.1.1.211, 1.1.1.35
   H(+) + NADH(2-) + 3-oxolauroyl-CoA <=> (S)-3-hydroxylauroyl-CoA + NAD(+)  (intracellular)
   Genes: EAT1b_0817

17. primary_alcohol:NAD+ oxidoreductase (MNXR5765_i), EC 1.1.1.1, 1.1.1.71
   H(+) + NADH(2-) + aldehyde <=> NAD(+) + a primary alcohol  (intracellular)
   Genes: EAT1b_0155 or EAT1b_1799 or MetaCyc_GI4R_155_MONOMER or MetaCyc_GI4R_1848_MONOMER

18. (S)-3-Hydroxytetradecanoyl-CoA:NAD+ oxidoreductase (MNXR2905_i), EC 1.1.1.211, 1.1.1.35
   H(+) + NADH(2-) + 3-oxotetradecanoyl-CoA <=> (S)-3-hydroxytetradecanoyl-CoA + NAD(+)  (intracellular)
   Genes: EAT1b_0817

19. Aldehyde:NAD+ oxidoreductase (MNXR5569_i), EC 1.2.1.3, 1.2.1.5
   H2O + aldehyde + NAD(+) <=> 2 H(+) + NADH(2-) + fatty acid anion  (intracellular)
   Genes: EAT1b_1538 or EAT1b_2338 or EAT1b_2411 or MetaCyc_GI4R_472_MONOMER or MetaCyc_GI4R_1544_MONOMER or MetaCyc_GI4R_2417_MONOMER or MetaCyc_GI4R_2490_MONOMER

20. (S)-3-Hydroxyhexadecanoyl-CoA:NAD+ oxidoreductase (MNXR2906_i), EC 1.1.1.211, 1.1.1.35
   H(+) + NADH(2-) + 3-oxopalmitoyl-CoA(4-) <=> NAD(+) + (S)-3-hydroxypalmitoyl-CoA  (intracellular)
   Genes: EAT1b_0817